Organism: Arthrobacter psychrolactophilus. Proteins placed by automatic annotation (unreviewed entries).

Sub-pathway: S-adenosyl-L-methionine from L-methionine
Step 1 of 1: methionine adenosyltransferase (EC 2.5.1.6). Genes: metK (CVS30_12935, A0A2V5IUZ9)
  L-methionine + ATP + H2O = S-adenosyl-L-methionine + phosphate + diphosphate [RHEA:21080]

Pathway: S-adenosyl-L-methionine biosynthesis (amino-acid biosynthesis) in Arthrobacter psychrolactophilus.
